Organism: Pseudidiomarina indica. Proteins placed by automatic annotation (unreviewed entries).

Member: apolipoprotein N-acyltransferase (EC 2.3.1.269). Genes: lnt (SAMN02927930_01052, A0A1G6C4H2)
  N-terminal S-1,2-diacyl-sn-glyceryl-L-cysteinyl-[lipoprotein] + a glycerophospholipid = N-acyl-S-1,2-diacyl-sn-glyceryl-L-cysteinyl-[lipoprotein] + a 2-acyl-sn-glycero-3-phospholipid + H(+) [RHEA:48228]

Pathway: lipoprotein biosynthesis (N-acyl transfer) (protein modification) in Pseudidiomarina indica.
